Organism: Zoysia japonica ssp. nagirizaki
Source: MapMan bin assignment (PLAZA 5.0)

Genes assigned to this bin (3):
- Zjn_sc00002.1.g10480.1.sm.mkhc
- Zjn_sc00017.1.g06220.1.sm.mkhc
- Zjn_sc00020.1.g01970.1.am.mk

MapMan bin: Vesicle trafficking > post-Golgi trafficking > target membrane fusion > membrane fusion complexes > Qbc-type SNARE components > SNAP25-group component
Identifier: 22.3.5.1.3.1
Parent bin: Vesicle trafficking > post-Golgi trafficking > target membrane fusion > membrane fusion complexes > Qbc-type SNARE components
